Organism: Oryza sativa Kitaake
Source: MapMan bin assignment (PLAZA 5.0)

Factor (1):
OsKitaake11g149900

Factor (1):
OsKitaake10g163100

Factor (1):
OsKitaake01g485300

Factor (1):
OsKitaake04g288000

MapMan bin: Photosynthesis > photophosphorylation > cytochrome b6/f complex > assembly > CCB cytochrome b6 maturation system (system IV)
Identifier: 1.1.2.9.1
Parent bin: Photosynthesis > photophosphorylation > cytochrome b6/f complex > assembly
Child terms with annotated genes: Photosynthesis > photophosphorylation > cytochrome b6/f complex > assembly > CCB cytochrome b6 maturation system (system IV) > assembly factor (CCB1) (1); Photosynthesis > photophosphorylation > cytochrome b6/f complex > assembly > CCB cytochrome b6 maturation system (system IV) > assembly factor (CCB2) (1); Photosynthesis > photophosphorylation > cytochrome b6/f complex > assembly > CCB cytochrome b6 maturation system (system IV) > assembly factor (CCB3) (1); Photosynthesis > photophosphorylation > cytochrome b6/f complex > assembly > CCB cytochrome b6 maturation system (system IV) > assembly factor (CCB4) (1)
